# Redox homeostasis > glutathione-based redox regulation > glutathione S-transferase activities > class tau glutathione S-transferase

Organism: Secale cereale
Source: MapMan bin assignment (PLAZA 5.0)

Genes assigned to this bin (106):
GWHGASIY000021, GWHGASIY000870, GWHGASIY000883, GWHGASIY002316, GWHGASIY002318, GWHGASIY002319, GWHGASIY002320, GWHGASIY002321, GWHGASIY002322, GWHGASIY002323, GWHGASIY002324, GWHGASIY002325, GWHGASIY002326, GWHGASIY002327, GWHGASIY002433, GWHGASIY002566, GWHGASIY002567, GWHGASIY002568, GWHGASIY002569, GWHGASIY002570, GWHGASIY002571, GWHGASIY002572, GWHGASIY002573, GWHGASIY002574, GWHGASIY003411,
GWHGASIY007930, GWHGASIY011177, GWHGASIY011704, GWHGASIY011705, GWHGASIY012070, GWHGASIY012071, GWHGASIY013502, GWHGASIY013658, GWHGASIY013848, GWHGASIY013857, GWHGASIY013859, GWHGASIY013897, GWHGASIY015451, GWHGASIY015682, GWHGASIY016788, GWHGASIY017744, GWHGASIY017745, GWHGASIY017747, GWHGASIY017749, GWHGASIY017754, GWHGASIY017756, GWHGASIY017977, GWHGASIY019316, GWHGASIY019317, GWHGASIY019318,
GWHGASIY019319, GWHGASIY021920, GWHGASIY022144, GWHGASIY022459, GWHGASIY022646, GWHGASIY022657, GWHGASIY022802, GWHGASIY022847, GWHGASIY022912, GWHGASIY024073, GWHGASIY025988, GWHGASIY026496, GWHGASIY026506, GWHGASIY026621, GWHGASIY026649, GWHGASIY028100, GWHGASIY028209, GWHGASIY028331, GWHGASIY028681, GWHGASIY028682, GWHGASIY028693, GWHGASIY028694, GWHGASIY031307, GWHGASIY033987, GWHGASIY033988,
GWHGASIY034056, GWHGASIY034057, GWHGASIY034778, GWHGASIY034786, GWHGASIY034806, GWHGASIY034807, GWHGASIY034808, GWHGASIY034810, GWHGASIY034813, GWHGASIY034814, GWHGASIY034817, GWHGASIY034818, GWHGASIY034826, GWHGASIY034834, GWHGASIY035138, GWHGASIY035139, GWHGASIY035840, GWHGASIY035841, GWHGASIY035842, GWHGASIY037391, GWHGASIY037505, GWHGASIY038365, GWHGASIY039250, GWHGASIY039251, GWHGASIY039252,
GWHGASIY039253, GWHGASIY039910, GWHGASIY041440, GWHGASIY042845, GWHGASIY042960, GWHGASIY043019

Identifier: 10.3.3.3
Parent bin: Redox homeostasis > glutathione-based redox regulation > glutathione S-transferase activities
